Gut microbiome atlas model msp_1166: Purine metabolism
Organism: unclassified Clostridiales 1 (metagenomic species pangenome msp_1166)
52 reactions.
The model file names no subsystems; reactions are grouped by the subsystem or pathway that their identifiers have in BiGG, VMH, KEGG or MetaCyc, so a group may be only a fragment of its pathway.

1. ATP phosphohydrolase (protein-secreting) (rxn00062), EC 3.6.1.3, 3.6.1.5, 3.6.1.8, 3.6.1.15, 3.6.3.1, 3.6.3.2, 3.6.3.3, 3.6.3.4, 3.6.3.5, 3.6.3.6, 3.6.3.7, 3.6.3.8, 3.6.3.9, 3.6.3.10, 3.6.3.11, 3.6.3.12, 3.6.3.14, 3.6.3.15, 3.6.3.16, 3.6.3.17, 3.6.3.18, 3.6.3.19, 3.6.3.20, 3.6.3.21, 3.6.3.22, 3.6.3.23, 3.6.3.24, 3.6.3.25, 3.6.3.26, 3.6.3.27, 3.6.3.28, 3.6.3.29, 3.6.3.30, 3.6.3.31, 3.6.3.32, 3.6.3.33, 3.6.3.34, 3.6.3.35, 3.6.3.36, 3.6.3.37, 3.6.3.38, 3.6.3.39, 3.6.3.40, 3.6.3.41, 3.6.3.42, 3.6.3.43, 3.6.3.44, 3.6.3.46, 3.6.3.47, 3.6.3.48, 3.6.3.49, 3.6.3.50, 3.6.3.51, 3.6.3.52, 3.6.3.53, 3.6.4.1, 3.6.4.2, 3.6.4.3, 3.6.4.4, 3.6.4.5, 3.6.4.6, 3.6.4.7, 3.6.4.8, 3.6.4.9, 3.6.4.10, 3.6.4.11, 3.6.1.-
   H2O + ATP => ADP + Phosphate + H+  (cytosol)

2. ATP pyrophosphohydrolase (rxn00063), EC 3.6.1.8
   H2O + ATP => PPi + AMP  (cytosol)

3. ATP pyrophosphate-lyase (cyclizing) (rxn00065), EC 4.6.1.1
   ATP => PPi + cAMP  (cytosol)

4. ATP:AMP phosphotransferase (rxn00097), EC 2.7.4.3
   ATP + AMP <=> 2 ADP  (cytosol)

5. AMP phosphoribohydrolase (rxn00131), EC 3.2.2.4
   H2O + AMP <=> ribose-5-phosphate + Adenine  (cytosol)

6. AMP:pyrophosphate phosphoribosyltransferase (rxn00139), EC 2.4.2.7, 2.4.2.8
   PRPP + Adenine => PPi + AMP  (cytosol)

7. Adenine aminohydrolase (rxn00926), EC 3.5.4.2
   H2O + H+ + Adenine => NH3 + HYXN  (cytosol)

8. IMP:pyrophosphate phosphoribosyltransferase (rxn00836), EC 2.4.2.8
   PRPP + HYXN => PPi + IMP  (cytosol)

9. Inosine 5'-monophosphate phosphohydrolase (rxn00831), EC 3.1.3.5, 3.1.3.5
   H2O + IMP => Phosphate + H+ + Inosine  (cytosol)

10. inosine:orthophosphate ribosyltransferase (rxn01358), EC 2.4.2.1, 2.4.2.15
   Phosphate + H+ + Inosine <=> HYXN + Ribose 1-phosphate  (cytosol)

11. Deoxyinosine:orthophosphate ribosyltransferase (rxn01985), EC 2.4.2.1, 2.4.2.4
   Phosphate + H+ + Deoxyinosine <=> HYXN + deoxyribose-1-phosphate  (cytosol)

12. Deoxyguanosine:orthophosphate ribosyltransferase (rxn01446), EC 2.4.2.1, 2.4.2.4
   Phosphate + H+ + Deoxyguanosine <=> Guanine + deoxyribose-1-phosphate  (cytosol)

13. GMP:pyrophosphate phosphoribosyltransferase (rxn00915), EC 2.4.2.7, 2.4.2.8, 2.4.2.22
   PRPP + Guanine => PPi + GMP  (cytosol)

14. ATP:(d)GMP phosphotransferase (rxn00239), EC 2.7.4.8
   ATP + GMP <=> ADP + GDP  (cytosol)

15. Guanosine 5'-monophosphate phosphohydrolase (rxn00913), EC 3.1.3.5, 3.1.3.5
   H2O + GMP => Phosphate + H+ + Guanosine  (cytosol)

16. guanosine:orthophosphate ribosyltransferase (rxn01548), EC 2.4.2.1, 2.4.2.15
   Phosphate + H+ + Guanosine <=> Guanine + Ribose 1-phosphate  (cytosol)

17. Adenosine:orthophosphate ribosyltransferase (rxn01138), EC 2.4.2.1
   Phosphate + H+ + Adenosine <=> Adenine + Ribose 1-phosphate  (cytosol)

18. Deoxyadenosine:orthophosphate ribosyltransferase (rxn01859), EC 2.4.2.1, 2.4.2.4
   Phosphate + H+ + Deoxyadenosine <=> Adenine + deoxyribose-1-phosphate  (cytosol)

19. Xanthosine:orthophosphate ribosyltransferase (rxn01649), EC 2.4.2.1
   Phosphate + H+ + Xanthosine <=> XAN + Ribose 1-phosphate  (cytosol)

20. XMP:pyrophosphate phosphoribosyltransferase (rxn01544), EC 2.4.2.22, 2.4.2.8
   PRPP + XAN => PPi + XMP  (cytosol)

21. IMP:NAD+ oxidoreductase (rxn00834), EC 1.1.1.205
   H2O + NAD + IMP <=> NADH + H+ + XMP  (cytosol)

22. Xanthosine-5'-phosphate:ammonia ligase (AMP-forming) (rxn00916), EC 6.3.4.1, 6.3.5.2
   ATP + NH3 + XMP <=> PPi + AMP + H+ + GMP  (cytosol)

23. Xanthosine-5'-phosphate:L-glutamine amido-ligase (AMP-forming) (rxn00917), EC 6.3.5.2
   H2O + ATP + L-Glutamine + XMP => PPi + AMP + L-Glutamate + H+ + GMP  (cytosol)

24. Xanthosine 5'-phosphate phosphohydrolase (rxn01961), EC 3.1.3.5, 3.1.3.5
   H2O + XMP => Phosphate + H+ + Xanthosine  (cytosol)

25. IMP:L-aspartate ligase (GDP-forming) (rxn00838), EC 6.3.4.4
   GTP + L-Aspartate + IMP <=> Phosphate + GDP + 2 H+ + Adenylosuccinate  (cytosol)

26. N6-(1,2-Dicarboxyethyl)AMP AMP-lyase (rxn00800), EC 4.3.2.2
   Adenylosuccinate <=> AMP + Fumarate  (cytosol)

27. 1-(5'-Phosphoribosyl)-5-amino-4-(N-succinocarboxamide)-imidazole (rxn03136), EC 4.3.2.2
   SAICAR <=> Fumarate + AICAR  (cytosol)

28. Adenosine 5'-monophosphate phosphohydrolase (rxn00132), EC 3.1.3.5, 3.1.3.5
   H2O + AMP => Phosphate + H+ + Adenosine  (cytosol)

29. Guanosine 5'-triphosphate pyrophosphohydrolase (rxn00301), EC 3.6.1.8, 3.6.1.19
   H2O + GTP => PPi + GMP  (cytosol)

30. ATP:GTP 3'-pyrophosphotransferase (rxn00303), EC 2.7.6.5
   ATP + GTP => AMP + Guanosine 5'-triphosphate,3'-diphosphate  (cytosol)

31. Guanosine 3'-diphosphate 5'-triphosphate 5'-phosphohydrolase (rxn02449), EC 3.6.1.11, 3.6.1.40
   H2O + Guanosine 5'-triphosphate,3'-diphosphate => Phosphate + H+ + Guanosine 3',5'-bis(diphosphate)  (cytosol)

32. GTP:pyruvate O2-phosphotransferase (rxn00304), EC 2.7.1.40
   GDP + Phosphoenolpyruvate => Pyruvate + GTP  (cytosol)

33. GTP pyrophosphate-lyase (cyclizing) (rxn00307), EC 4.6.1.1, 4.6.1.2
   GTP => PPi + cGMP  (cytosol)

34. 3'-Phosphoadenylylsulfate nucleotidohydrolase (rxn00359), EC 3.6.1.9, 3.6.2.2
   H2O + 3-phosphoadenylylsulfate => Adenosine 3-5-bisphosphate + Sulfate + H+  (cytosol)

35. Inosine 5'-triphosphate pyrophosphohydrolase (rxn00514), EC 3.6.1.8, 3.6.1.19
   H2O + ITP => PPi + IMP  (cytosol)

36. ADPribose ribophosphohydrolase (rxn00775), EC 3.6.1.13
   H2O + ADPribose => AMP + ribose-5-phosphate  (cytosol)

37. 5-Phosphoribosylamine:pyrophosphate phosphoribosyltransferase (rxn00790), EC 2.4.2.14
   H2O + L-Glutamine + PRPP => PPi + L-Glutamate + 5-Phosphoribosylamine  (cytosol)

38. 5-Phospho-D-ribosylamine:glycine ligase (ADP-forming) (rxn02895), EC 6.3.4.13
   ATP + Glycine + 5-Phosphoribosylamine => ADP + Phosphate + H+ + GAR  (cytosol)

39. 10-Formyltetrahydrofolate:5'-phosphoribosylglycinamide (rxn03004), EC 2.1.2.2
   10-Formyltetrahydrofolate + GAR => H+ + Tetrahydrofolate + N-Formyl-GAR  (cytosol)

40. 5'-Phosphoribosylformylglycinamide:L-glutamine amido-ligase (rxn03084), EC 6.3.5.3
   H2O + ATP + L-Glutamine + N-Formyl-GAR => ADP + Phosphate + L-Glutamate + H+ + 5'-Phosphoribosylformylglycinamidine  (cytosol)

41. 2-(Formamido)-N1-(5-phosphoribosyl)acetamidine cyclo-ligase (rxn02937), EC 6.3.3.1
   ATP + 5'-Phosphoribosylformylglycinamidine <=> ADP + Phosphate + H+ + AIR  (cytosol)

42. dATP:pyruvate O2-phosphotransferase (rxn01354), EC 2.7.1.40
   Phosphoenolpyruvate + dGDP => Pyruvate + dGTP  (cytosol)

43. 2'-Deoxyguanosine 5'-triphosphate pyrophosphohydrolase (rxn01351), EC 3.6.1.19
   H2O + dGTP => PPi + dGMP  (cytosol)

44. 2'-Deoxyguanosine 5'-monophosphate phosphohydrolase (rxn01445), EC 3.1.3.5, 3.1.3.5
   H2O + dGMP => Phosphate + H+ + Deoxyguanosine  (cytosol)

45. dGTP triphosphohydrolase (rxn01352), EC 3.1.5.1
   H+ + Deoxyguanosine + Triphosphate => H2O + dGTP  (cytosol)

46. XTP pyrophosphohydrolase (rxn01962), EC 3.6.1.19
   H2O + XTP => PPi + XMP  (cytosol)

47. 2'-Deoxyinosine-5'-triphosphate pyrophosphohydrolase (rxn02518), EC 3.6.1.19
   H2O + dITP => PPi + dIMP  (cytosol)

48. 2',3'-Cyclic AMP 3'-nucleotidohydrolase (rxn02521), EC 3.1.4.16
   H2O + 2',3'-Cyclic AMP => 3'-AMP  (cytosol)

49. 3'-Adenosine monophosphate phosphohydrolase (rxn01139), EC 3.1.3.6
   H2O + 3'-AMP => Phosphate + H+ + Adenosine  (cytosol)

50. 2',3'-Cyclic GMP 3'-nucleotidohydrolase (rxn03483), EC 3.1.4.16
   H2O + 2',3'-Cyclic GMP => Gp  (cytosol)

51. Guanosine 3'-phosphate phosphohydrolase (rxn01549), EC 3.1.3.6
   H2O + Gp => Phosphate + H+ + Guanosine  (cytosol)

52. Ribonucleotide reductase: GTP (rxn05234), EC 1.17.4.2
   GTP + trdrd => H2O + dGTP + trdox  (cytosol)